Pathway: Cornified envelope formation - Xanthomonas hyacinthi
KEGG pathway xhy04382
Organism: Xanthomonas hyacinthi (Prokaryotes > Bacteria > other Gammaproteobacteria > Xanthomonas)
Derived from the reference map by orthology, which does not show that the pathway is active here.
Only part of this genome's gene assignments is listed here.
Class: Organismal Systems > Development and regeneration

Genes
  hutH (FZ025_01485): histidine ammonia-lyase [K01745; EC 4.3.1.3]
